EMBL GEMs Oceanithermus profundus DSM 14977: Methionine Metabolism
Organism: Oceanithermus profundus DSM 14977
19 reactions and 12 genes.
The model file names no subsystems; reactions are grouped by the subsystem or pathway that their identifiers have in BiGG, VMH, KEGG or MetaCyc, so a group may be only a fragment of its pathway.

- Acetyl-CoA + L-Homoserine <=> CoA + O Acetyl L homoserine in the cytosol. Homoserine O trans acetylase (EC 2.3.1.31), encoded by WP_013457447.1 or WP_013457448.1.
- Hydrogen sulfide + O Acetyl L homoserine => Acetate + H+ + L-Homocysteine in the cytosol. O acetylhomoserine  thiol  lyase (EC 2.5.1.49), encoded by WP_013457447.1 or WP_013458035.1.
- 5-Methyltetrahydrofolate + L-Homocysteine => H+ + L-Methionine + 5,6,7,8-Tetrahydrofolate in the cytosol. Methionine synthase (EC 2.1.1.13), encoded by WP_013458071.1.
- ATP + H2O + L-Methionine => S-Adenosyl-L-methionine + Phosphate + Diphosphate in the cytosol. Methionine adenosyltransferase (EC 2.5.1.6), encoded by WP_013458432.1.
- S-Adenosyl-L-methionine + Cytosine <=> S-Adenosyl-L-homocysteine + H+ + 5-Methylcytosine in the cytosol. Cytosine 5 methyltransferase (EC 2.1.1.37), no gene assigned.
- S-Adenosyl-L-homocysteine + H2O => Adenine + S-Ribosyl-L-homocysteine in the cytosol. S-adenosylhomocysteine nucleosidase (EC 3.2.2.9), encoded by WP_013458562.1.
- S-Ribosyl-L-homocysteine => 4,5-dihydroxy-2,3-pentanedione + L-Homocysteine in the cytosol. S-ribosylhomocysteine cleavage enzyme (EC 4.4.1.21), encoded by WP_013458563.1.
- 4,5-dihydroxy-2,3-pentanedione => H2O + 4-hydroxy-5-methyl-3(2H)-furanone in the cytosol. 4,5-dihydroxy-2,3-pentanedione cyclization (spontaneous), spontaneous (no gene).
- H2O + L-Methionine => 2-Oxobutanoate + Ammonium + Methanethiol in the cytosol. Methionine g lyase (EC 4.4.1.11), encoded by WP_013458201.1.
- Hydrogen peroxide + L-Methionine => H2O + L-Methionine Sulfoxide in the cytosol. Methionine oxidation (spontaneous), spontaneous (no gene).
- L-Methionine Sulfoxide + Reduced thioredoxin => H2O + L-Methionine + Oxidized thioredoxin in the cytosol. L-methionine-S-oxide reductase (EC 1.8.4.14), encoded by WP_083804394.1 or (WP_013458521.1 and WP_013458792.1) or (WP_013458675.1 and WP_013458792.1).
- Hydrogen peroxide + L-Methionine => H2O + L-methionine-R-sulfoxide in the cytosol. Methionine oxidation 2 (spontaneous), spontaneous (no gene).
- L-methionine-R-sulfoxide + Reduced thioredoxin => H2O + L-Methionine + Oxidized thioredoxin in the cytosol. L-methionine-R-sulfoxide reductase (EC 1.8.4.14), encoded by WP_083804394.1.
- L-Cysteine + O Acetyl L homoserine => Acetate + L-Cystathionine + H+ in the cytosol. Metb1 (EC 2.5.1.48), encoded by WP_013458035.1.
- L-Cystathionine + H2O => L-Homocysteine + Ammonium + Pyruvate in the cytosol. Cystathionine b-lyase (EC 4.4.1.8), encoded by WP_013457447.1.
- L-Homoserine + Succinyl-CoA => CoA + O-Succinyl-L-homoserine in the cytosol. Homoserine O-succinyltransferase (EC 2.3.1.46), no gene assigned.
- L-Cysteine + O-Succinyl-L-homoserine => L-Cystathionine + H+ + Succinate in the cytosol. O-succinylhomoserine lyase (L-cysteine) (EC 2.5.1.48), encoded by WP_013457447.1 or WP_013458035.1.
- Hydrogen sulfide + O-Succinyl-L-homoserine => H+ + L-Homocysteine + Succinate in the cytosol. O-succinylhomoserine lyase (H2S) (EC 2.5.1.48), encoded by WP_013457447.1 or WP_013458035.1.
- H2O + O-Succinyl-L-homoserine => 2-Oxobutanoate + H+ + Ammonium + Succinate in the cytosol. O succinylhomoserine lyase  elimination   reversible (EC 4.2.99.9), encoded by WP_013458035.1.